Organism: Nocardioides euryhalodurans. Proteins placed by automatic annotation (unreviewed entries).

Other members. Genes: EXE57_09790 (A0A4P7GL78)

Pathway: acetoin degradation (ketone degradation) in Nocardioides euryhalodurans.
